PlantSEED subsystem: Acetyl-CoA carboxylase complexes

Organism: Eutrema salsugineum. PlantSEED functional roles with their genes and reactions; genes were assigned by protein similarity to curated Arabidopsis enzymes.

Acetyl-coenzyme A carboxyl transferase alpha chain (EC 6.4.1.2)
  genes: Thhalv10016287m
  ATP + Acetyl-CoA + H2CO3 <=> ADP + Phosphate + H+ + Malonyl-CoA
Acetyl-coenzyme A carboxyl transferase beta chain (EC 6.4.1.2)
  genes: Thhalv10011034m
  ATP + Acetyl-CoA + H2CO3 <=> ADP + Phosphate + H+ + Malonyl-CoA
Acetyl-coenzyme A carboxyl transferase domain of homomeric ACCase (EC 6.4.1.2)
  genes: Thhalv10003506m
  ATP + Acetyl-CoA + H2CO3 <=> ADP + Phosphate + H+ + Malonyl-CoA
Biotin carboxyl carrier domain of homomeric Acetyl-CoA carboxylase
  genes: Thhalv10003506m
  ATP + Acetyl-CoA + H2CO3 <=> ADP + Phosphate + H+ + Malonyl-CoA
Biotin carboxyl carrier protein of acetyl-CoA carboxylase
  genes: Thhalv10014486m, Thhalv10014313m
  ATP + Acetyl-CoA + H2CO3 <=> ADP + Phosphate + H+ + Malonyl-CoA
Biotin carboxylase domain of homomeric ACCase (EC 6.3.4.14)
  genes: Thhalv10003506m
  ATP + Acetyl-CoA + H2CO3 <=> ADP + Phosphate + H+ + Malonyl-CoA
Biotin carboxylase of acetyl-CoA carboxylase (EC 6.3.4.14)
  genes: Thhalv10002478m
  ATP + Acetyl-CoA + H2CO3 <=> ADP + Phosphate + H+ + Malonyl-CoA

Class: Fatty acids

MetaCyc pathways covered: biotin-carboxyl carrier protein assembly